Organism: Idiomarina ramblicola. Proteins placed by automatic annotation (unreviewed entries).

Sub-pathway: acetoacetate and fumarate from L-phenylalanine
Step 1 of 6: phenylalanine 4-monooxygenase (EC 1.14.16.1). Genes: CWI78_00085 (A0A432Z4Y4)
  (6R)-L-erythro-5,6,7,8-tetrahydrobiopterin + L-phenylalanine + O2 = (4aS,6R)-4a-hydroxy-L-erythro-5,6,7,8-tetrahydrobiopterin + L-tyrosine [RHEA:20273]

Pathway: L-phenylalanine degradation (amino-acid degradation) in Idiomarina ramblicola.
